Galactose metabolism in Azorhizobium caulinodans ORS 571

Class: Carbohydrate metabolism. Proteins placed by automatic annotation (unreviewed entries).

Member: UDP-glucose 4-epimerase (EC 5.1.3.2). Genes: AZC_0163 (A8IH20)
  UDP-alpha-D-glucose = UDP-alpha-D-galactose [RHEA:22168]
